One carbon pool by folate in Terrisporobacter othiniensis
Subsystem of 1577792.3 (emmamglass/ProbioticsAndWomensHealth), a genome-scale metabolic model of Terrisporobacter othiniensis. It holds 17 reactions and 17 genes.
The model file names no subsystems; reactions are grouped by the subsystem or pathway that their identifiers have in BiGG, VMH, KEGG or MetaCyc, so a group may be only a fragment of its pathway.
Gene identifiers with a prefix, such as caby:Cabys_2265, appear to be sequence matches in KEGG and can belong to other species.

reaction | equation | compartment | EC | gene rule | PMID
rxn02283_c: 5-Formyltetrahydrofolate:L-glutamate N-formiminotransferase | 5-Formyltetrahydrofolate + L-Glutamate => N-Formyl-L-glutamate + H+ + Tetrahydrofolate | cytosol | 2.1.2.5 | caby:Cabys_2265 or psor:RSJ16_02900 or bbau:AEM51_01765 | -
rxn30128_c: 10-Formyltetrahydrofolate:L-methionyl-tRNA N-formyltransferase | L-Methionyl-tRNA + 10-Formyltetrahydrofolate <=> N-Formylmethionyl-tRNA + H+ + Tetrahydrofolate | cytosol | 2.1.2.9 | tmr:Tmar_0918 or roc:HF520_09770 | -
rxn31923_c: Formate--Tetrahydrofolate Ligase | ATP + Formate + Tetrahydrofolate <=> ADP + Phosphate + 10-Formyltetrahydrofolate | cytosol | 6.3.4.3 | roc:HF520_11310 or roc:HF520_12215 | -
rxn35246_c: Methenyltetrahydrofolate Cyclohydrolase | 10-Formyltetrahydrofolate + H+ <=> 5-10-Methenyltetrahydrofolate + H2O | cytosol | 3.5.4.9 | roc:HF520_11300 or jeh:EJN90_13025 | -
rxn32777_c: Methylenetetrahydrofolate Dehydrogenase (Nadp+) | NADPH + 5-10-Methenyltetrahydrofolate <=> NADP + 5-10-Methylenetetrahydrofolate | cytosol | 1.5.1.5 | roc:HF520_11300 or jeh:EJN90_13025 | -
rxn35346_c: 5-Methyltetrahydrofolate:Nad+ Oxidoreductase | NADH + H+ + 5-10-Methylenetetrahydrofolate <=> 5-Methyltetrahydrofolate + NAD | cytosol | 1.5.1.20 | dat:HRM2_00740 or roc:HF520_11290 | -
rxn31870_c: 5,10-methylenetetrahydrofolate reductase (FADH)-(NADP) | NADPH + H+ + 5-10-Methylenetetrahydrofolate <=> NADP + 5-Methyltetrahydrofolate | cytosol | 1.5.1.20 | dat:HRM2_00740 or roc:HF520_11290 | -
rxn01654_c: 5-Formiminotetrahydrofolate ammonia-lyase (cyclizing) | 5-Formiminotetrahydrofolate + 2 H+ <=> NH3 + 5-10-Methenyltetrahydrofolate | cytosol | 4.3.1.4 | caby:Cabys_2265 or bbau:AEM51_01765 | -
rxn35343_c: N2-Formyl-N1-(5-phospho-D-ribosyl)glycinamide formyltransferase | 2 H+ + Tetrahydrofolate + N-Formyl-GAR <=> H2O + 5-10-Methenyltetrahydrofolate + GAR | cytosol | 2.1.2.2 | cdf:CD630_02220 | -
rxn12649_c: 5,6,7,8-Tetrahydrofolate:Nadp+ Oxidoreductase | Folate + 2 NADPH + 2 H+ <=> 2 NADP + Tetrahydrofolate | cytosol | 1.5.1.3 | dat:HRM2_08780 or ctae:BGI42_14040 | -
rxn30104_c: 5,6,7,8-tetrahydrofolate:NADP+ oxidoreductase | NADP + Tetrahydrofolate <=> NADPH + H+ + Dihydrofolate | cytosol | 1.5.1.3 | dat:HRM2_08780 or ctae:BGI42_14040 | -
rxn01601_c: Dihydrofolate:NAD+ oxidoreductase | Dihydrofolate + NAD <=> NADH + H+ + Folate | cytosol | 1.5.1.3 | dat:HRM2_08780 or ctae:BGI42_14040 | -
rxn14120_c: 5,6,7,8-Tetrahydrofolate:NAD+ oxidoreductase | 2 NAD + Tetrahydrofolate <=> 2 NADH + 2 H+ + Folate | cytosol | 1.5.1.3 | dat:HRM2_08780 or ctae:BGI42_14040 | -
rxn01602_c: Dihydrofolate:NADP+ oxidoreductase | NADP + Dihydrofolate <=> NADPH + H+ + Folate | cytosol | 1.5.1.3 | dat:HRM2_08780 or ctae:BGI42_14040 | -
rxn32434_c: 5,6,7,8-Tetrahydrofolate:NAD+ oxidoreductase | NADH + H+ + Dihydrofolate <=> NAD + Tetrahydrofolate | cytosol | 1.5.1.3 | dat:HRM2_08780 or ctae:BGI42_14040 | -
rxn32228_c: 5-Formyltetrahydrofolate Cyclo-Ligase | ATP + 5-Formyltetrahydrofolate => ADP + Phosphate + 5-10-Methenyltetrahydrofolate | cytosol | 6.3.3.2 | rum:CK1_06990 or roc:HF520_14375 | -
rxn24149_c: RXN-6321 | H+ + 5-Formyltetrahydrofolate => H2O + 5-10-Methenyltetrahydrofolate | cytosol | 2.1.2.10 | elm:ELI_0269 | -